GDP-alpha-D-mannose biosynthesis in Pseudomonas brassicacearum

Class: Nucleotide-sugar biosynthesis. Proteins placed by automatic annotation (unreviewed entries).

Sub-pathway: GDP-alpha-D-mannose from alpha-D-mannose 1-phosphate (GTP route)
Step 1 of 1: mannose-1-phosphate guanylyltransferase (EC 2.7.7.13); mannose-6-phosphate isomerase (EC 5.3.1.8). Genes: BK659_26175 (A0A423GWI3), BK659_21540 (A0A423H1S1), BK660_12160 (A0A423I328), BK660_09845 (A0A423I8P3)
  alpha-D-mannose 1-phosphate + GTP + H(+) = GDP-alpha-D-mannose + diphosphate [RHEA:15229]
  D-mannose 6-phosphate = D-fructose 6-phosphate [RHEA:12356]
